Organism: Nocardia brasiliensis ATCC 700358. Proteins placed by automatic annotation (unreviewed entries).

Sub-pathway: 2-hydroxy-3-oxobutyl phosphate from D-ribulose 5-phosphate
Step 1 of 1: 3,4-dihydroxy-2-butanone-4-phosphate synthase (EC 4.1.99.12); GTP cyclohydrolase II (EC 3.5.4.25). Genes: ribBA (O3I_028110, K0F7V5)
  D-ribulose 5-phosphate = (2S)-2-hydroxy-3-oxobutyl phosphate + formate + H(+) [RHEA:18457]
  GTP + 4 H2O = 2,5-diamino-6-hydroxy-4-(5-phosphoribosylamino)-pyrimidine + formate + 2 phosphate + 3 H(+) [RHEA:23704]

Sub-pathway: riboflavin from 2-hydroxy-3-oxobutyl phosphate and 5-amino-6-(D-ribitylamino)uracil
Step 1 of 2: 6,7-dimethyl-8-ribityllumazine synthase (EC 2.5.1.78). Genes: ribH (O3I_011175, K0EX82), ribH (O3I_028105, K0F360)
  (2S)-2-hydroxy-3-oxobutyl phosphate + 5-amino-6-(D-ribitylamino)uracil = 6,7-dimethyl-8-(1-D-ribityl)lumazine + phosphate + 2 H2O + H(+) [RHEA:26152]

Not placed at a step:
Other members. Genes: O3I_021075 (K0EYP6), O3I_021080 (K0EZ51)

Pathway: riboflavin biosynthesis (cofactor biosynthesis) in Nocardia brasiliensis ATCC 700358.
